Organism: Amaranthus hypochondriacus
Source: AhypochondriacusCyc enzyme list, placed on PMN pathways by enzyme name (computationally predicted pathway/genome database)

Reactions in order:
1. 3 H+ + (E)-4-coumaroyl-CoA + 3 malonyl-CoA => naringenin chalcone + 3 CO2 + 4 coenzyme A (EC 2.3.1.74)
   enzyme: naringenin-chalcone synthase, encoded by AH005234, AH004264
2. naringenin chalcone => (2S)-naringenin (EC 5.5.1.6)
   enzyme: Chalcone isomerase, encoded by AH019034, AH019282, AH010296, AH009939, AH007862
3. (2S)-naringenin + dioxygen + NADPH => (2S)-eriodictyol + NADP+ + H2O (EC 1.14.14.82)
   enzyme: flavonoid 3'-monooxygenase, encoded by AH004552, AH013379, AH013380, AH005175, AH017516, AH009514, AH009512, AH002898
4. (2S)-eriodictyol + dioxygen + 2-oxoglutarate => (+)-taxifolin + CO2 + succinate (EC 1.14.11.9)
   no enzyme is linked to this step in the database
5. (+)-taxifolin + 2-oxoglutarate + dioxygen => quercetin + succinate + CO2 + H2O (EC 1.14.20.6)
   enzyme: Flavonol synthase, encoded by AH013829, AH002157, AH018306, AH018676, AH021797, AH015303, AH016382, AH005874, AH011324, AH011531, AH008984, AH003464
6. H+ + (2S)-eriodictyol + NADPH + dioxygen => (2S)-dihydrotricetin + NADP+ + H2O (EC 1.14.13.88)
   no enzyme is linked to this step in the database
   follows step 3
7. (2S)-eriodictyol + 2-oxoglutarate + dioxygen => luteolin + succinate + CO2 + H2O (EC 1.14.11.22)
   no enzyme is linked to this step in the database
   follows step 3
8. (2S)-naringenin + 2-oxoglutarate + dioxygen => (+)-dihydrokaempferol + succinate + CO2 (EC 1.14.11.9)
   no enzyme is linked to this step in the database
   follows step 2
9. (+)-dihydrokaempferol + 2-oxoglutarate + dioxygen => kaempferol + succinate + CO2 + H2O + H+ (EC 1.14.11.23)
   enzyme: Flavonol synthase, encoded by AH013829, AH002157, AH018306, AH018676, AH021797, AH015303, AH016382, AH005874, AH011324, AH011531, AH008984, AH003464
10. (2S)-naringenin + 2-oxoglutarate + dioxygen => apigenin + succinate + CO2 + H2O + H+ (EC 1.14.11.22)
   no enzyme is linked to this step in the database
   follows step 2

Genes (27): AH005234, AH004264, AH019034, AH019282, AH010296, AH009939, AH007862, AH004552, AH013379, AH013380, AH005175, AH017516, AH009514, AH009512, AH002898, AH013829, AH002157, AH018306, AH018676, AH021797, AH015303, AH016382, AH005874, AH011324, AH011531, AH008984, AH003464

The pathway described above is: flavonoid biosynthesis (in equisetum)

Identifier: PWY-6787
Pathway class: Flavonoid Biosynthesis
Evidence in the reference record: computational

Summary (from the reference record of this pathway):
Flavonoids are secondary metabolites formed from phenylpropanoid and fatty acid derivatives and have important functions, acting as UV-B protectors [PMID 11724379], attractors of pollinators and seed dispersers, insect feeding attractors, anti-feedants, signal molecules in legume-rhizobium bacteria interactions [PMID 3738520], and fungicides. Flavonoids have also received a lot of attention due to their effect of human health. In some plant species, flavonoids are required for fertility, but this is not the case in Arabidopsis [PMID 8672888]. Biosynthesis is thought to occur in the cytoplasm through enzymes that are associated with the endoplasmatic reticulum membranes [PMID 3321063] where the enzymes form a large, macromolecular complex [PMID 10536025]. The structure of the major flavonoids in Arabidopsis have recently been described [PMID 10514319]. Under greenhouse conditions, only kaempferol glycosides accumulate in Arabidopsis. With higher UV exposure, quercetin metabolites can be detected as well [PMID 10514319]. Most flavonoids accumulate in the vacuole, the cuticular wax and in the cell wall [PMID 10975502]. Flavonoids are secondary metabolites formed from phenylpropanoid and fatty acid derivatives and have important functions, acting as UV-B protectors [PMID 11724379], attractors of pollinators and seed dispersers, insect feeding attractors, anti-feedants, signal molecules in legume-rhizobium bacteria interactions [PMID 3738520], and fungicides. Flavonoids have also received a lot of attention due to their effect of human health. In some plant species, flavonoids are required for fertility, but this is not the case in Arabidopsis [PMID 8672888]. Biosynthesis is thought to occur in the cytoplasm through enzymes that are associated with the endoplasmic reticulum membranes [PMID 3321063] where the enzymes form a large, macromolecular complex [PMID 10536025]. The structure of the major flavonoids in Arabidopsis have recently been described [PMID 10514319]. Under greenhouse conditions, only kaempferol glycosides accumulate in Arabidopsis. With higher UV exposure, quercetin metabolites can be detected as well [PMID 10514319]. Most flavonoids accumulate in the vacuole, the cuticular wax and in the cell wall [PMID 10975502]. Flavonoids constitute a relatively diverse family of aromatic molecules that are derived from Phenylalanine and malonyl-coenzyme A (CoA; via the fatty acidic pathway). [PMID 11402179] There are six major subgroups found in most higher plants: the chalcones, flavones, flavonols, flavandiols, anthocyanins, and condensed tannins (proanthocyanidins); a seventh group, the aurones, are not ubiquitos. Isoflavonoids are found mostly in legumes but also in a small number of non-legume plants and another specialized form of flavonoids, the phlobaphenes (monomers: 3-deoxyanthocyanins), have been detected in only a few species so far. Stilbenes, closely related to flavonoids, are synthesized by yet another group of unrelated species. About this pathway Equisetum arvense L (horsetail) grows in moist areas of temperate regions. The shoot has high levels of silicate and has been traditionally used as a cleansing agent. It is also used for a wide range of medicinal uses as it has a number of secondary metabolites that are bioactive agents[PMID 21301385]. The infertile shoots posses high levels of flavonoids, caffeic esters and complex glucosides. The fertile portion or the sporophyte lacks flavonoids. The equisetum flavonoids were shown to have antioxidant, germination-inhibitory and hepatoprotective effects [PMID 20170379], [PMID 20011829]. The protoflavones; protoapigenin and protogenkwaninare are promising anticarcinogenic agents. This pathway shows the flavonoid biosynthesis in infertile shoots of horsetail. 2-oxoglutarate-dependent dioxygenases convert flavonones, like NAR or eriodictyol, to flavones, dihydroflavonols and flavonols. The expression of flavone synthase I was demonstrated for the first time to occur in a plant taxon outside of Apiaceae [PMID 21353683].
